(S)-3-hydroxy-3-methylglutaryl-CoA degradation in Azospirillum palustre

Class: Metabolic intermediate metabolism. Proteins placed by automatic annotation (unreviewed entries).

Sub-pathway: acetoacetate from (S)-3-hydroxy-3-methylglutaryl-CoA
Step 1 of 1: hydroxymethylglutaryl-CoA lyase (EC 4.1.3.4). Genes: CRT60_14080 (A0A2B8BFE0)
  (3S)-3-hydroxy-3-methylglutaryl-CoA = acetoacetate + acetyl-CoA [RHEA:24404]
